MapMan bin: Solute transport > porins > outer membrane porin (OEP23)
Species: Pisum sativum
Database: MapMan bin assignment (PLAZA 5.0)
Identifier: 24.4.3
Parent bin: Solute transport > porins

Genes assigned to this bin (1):
- Psat4g103040
